Lipoic acid metabolism - Allocoprococcus comes
KEGG pathway ccom00785
Organism: Allocoprococcus comes (Prokaryotes > Bacteria > Clostridia > Allocoprococcus)
Genes are placed on KEGG's reference pathway by orthology. The organism may not use every step.
Class: Metabolism > Metabolism of cofactors and vitamins

Glycine cleavage system (module M00621, complete in this genome):
1) Glycine + Lipoylprotein <=> [Protein]-S8-aminomethyldihydrolipoyllysine + CO2 (R03425, EC 1.4.4.2). Catalysed by glycine cleavage system P protein (glycine dehydrogenase) subunit 1: gcvPA (I6K69_14240); glycine cleavage system P protein (glycine dehydrogenase) subunit 2: gcvPB (I6K69_14245).
2) [Protein]-S8-aminomethyldihydrolipoyllysine + Tetrahydrofolate <=> Dihydrolipoylprotein + 5,10-Methylenetetrahydrofolate + Ammonia (R04125, EC 2.1.2.10). Catalysed by glycine cleavage system T protein (aminomethyltransferase): gcvT (I6K69_14230).
3) Dihydrolipoylprotein <=> Lipoylprotein. Dihydrolipoylprotein + NAD+ <=> Lipoylprotein + NADH + H+ (R03815, EC 1.8.1.4). Catalysed by dihydrolipoyl dehydrogenase: lpdA (I6K69_14255).
4) From the substrate of step 2: Glycine + Tetrahydrofolate => Ammonia + 5,10-Methylenetetrahydrofolate. Glycine + Tetrahydrofolate + NAD+ <=> 5,10-Methylenetetrahydrofolate + Ammonia + CO2 + NADH + H+ (R01221, EC 1.4.1.27). Catalysed by glycine cleavage system P protein (glycine dehydrogenase) subunit 1: gcvPA; glycine cleavage system P protein (glycine dehydrogenase) subunit 2: gcvPB; dihydrolipoyl dehydrogenase: lpdA; glycine cleavage system T protein (aminomethyltransferase): gcvT; glycine cleavage system H protein: gcvH (I6K69_14235).

Further reactions:
  Enzyme N6-(dihydrolipoyl)lysine <=> Enzyme N6-(lipoyl)lysine. Enzyme N6-(dihydrolipoyl)lysine + NAD+ <=> Enzyme N6-(lipoyl)lysine + NADH + H+ (R07618, EC 1.8.1.4). Catalysed by dihydrolipoyl dehydrogenase: lpdA.
  (R)-Lipoate => Lipoyl-AMP. ATP + (R)-Lipoate <=> Diphosphate + Lipoyl-AMP (R07770, EC 6.3.1.20). Catalysed by lipoate---protein ligase: I6K69_14250.
  Octanoic acid => [Lipoyl-carrier protein E2]-N6-octanoyl-L-lysine. ATP + Octanoic acid + Lipoyl-carrier protein E2 <=> [Lipoyl-carrier protein E2]-N6-octanoyl-L-lysine + AMP + Diphosphate (R12429, EC 6.3.1.20). Catalysed by lipoate---protein ligase: I6K69_14250.
  (R)-Lipoate => Lipoylprotein. ATP + (R)-Lipoate + Glycine cleavage system H <=> Lipoylprotein + AMP + Diphosphate (R12433, EC 6.3.1.20). Catalysed by lipoate---protein ligase: I6K69_14250.
  Dihydrolipoate => Dihydrolipoyl-AMP. ATP + Dihydrolipoate <=> Dihydrolipoyl-AMP + Diphosphate (R12434). Catalysed by lipoate---protein ligase: I6K69_14250.
  (R)-Lipoate => Enzyme N6-(lipoyl)lysine. ATP + (R)-Lipoate + Lipoyl-carrier protein E2 <=> Enzyme N6-(lipoyl)lysine + AMP + Diphosphate (R12449, EC 6.3.1.20). Catalysed by lipoate---protein ligase: I6K69_14250.

Modules complete in this genome:
  Glycine cleavage system (M00621)
  Pyruvate oxidation, pyruvate => acetyl-CoA (M00307)
